Target: A6JHE9
Organism: Rattus norvegicus (translated from human by orthology)
Evidence: text mining, prediction, high-throughput screens or automatic expansion of pathway diagrams; not curated as such by hand
Identifier: A6JHE9

Text-mined or predicted regulation:
- E2f4 regulates transcription of A6JHE9 [HTRIdb, PAZAR, DoRothEA confidence D; PMID 17531812]
- Transcription factors without a cited paper, each regulates transcription of A6JHE9: A0A8I5ZMQ8, Ets1, Fos, Gata3, Spi1 [PAZAR, DoRothEA confidence D]; F7EYG9 [ReMap, DoRothEA confidence D]